GMP biosynthesis in Caballeronia sordidicola

Class: Purine metabolism. Proteins placed by automatic annotation (unreviewed entries).

Sub-pathway: GMP from XMP (L-Gln route)
Step 1 of 1: GMP synthase (glutamine-hydrolyzing) (EC 6.3.5.2). Genes: guaA (AWB64_00216, A0A158ETD9), guaA (BSU04_07070, A0A226WUB5), guaA (PAMC26510_32985, A0A242M6J9)
  XMP + L-glutamine + ATP + H2O = GMP + L-glutamate + AMP + diphosphate + 2 H(+) [RHEA:11680]
